Oxidative Phosphorylation in Neisseria arctica KH1503
Subsystem of EMBL GEMs Neisseria arctica KH1503, a genome-scale metabolic model of Neisseria arctica KH1503. It holds 22 reactions and 18 genes.
The model file names no subsystems; reactions are grouped by the subsystem or pathway that their identifiers have in BiGG, VMH, KEGG or MetaCyc, so a group may be only a fragment of its pathway.

- 2 H+ [cytosol] + 0.5 O2 [cytosol] + Ubiquinol-8 [cytosol] => H2O [cytosol] + Ubiquinone-8 [cytosol] + 2 H+ [extracellular space]. Cytochrome oxidase bd (ubiquinol-8: 2 protons), encoded by WP_047760346.1 and WP_047760347.1.
- 2 H+ [cytosol] + 0.5 O2 [cytosol] + Ubiquinol-8 [cytosol] => H2O [cytosol] + Ubiquinone-8 [cytosol] + 2 H+ [periplasm]. Cytochrome oxidase bd (ubiquinol-8: 2 protons) (periplasm), encoded by WP_047760346.1 and WP_047760347.1.
- Formate [cytosol] + 3 H+ [cytosol] + Ubiquinone-8 [cytosol] => CO2 [cytosol] + Ubiquinol-8 [cytosol] + 2 H+ [extracellular space]. Formate dehydrogenase (quinone-8: 2 protons) (EC 1.2.2.1), encoded by WP_047760314.1 and WP_047760315.1 and WP_075968071.1.
- 2 H+ [cytosol] + Ubiquinone-8 [cytosol] + Formate [periplasm] => Ubiquinol-8 [cytosol] + CO2 [periplasm] + H+ [periplasm]. Formate dehydrogenase (quinone-8) (periplasm), encoded by (WP_047760314.1 and WP_047760315.1) or (WP_047760314.1 and WP_075968071.1) or (WP_047760314.1 and WP_047760315.1 and WP_075968071.1).
- 2 H+ [cytosol] + Ubiquinone-8 [cytosol] + Formate [periplasm] => CO2 [cytosol] + Ubiquinol-8 [cytosol] + H+ [periplasm]. Formate dehydrogenase (quinone-8) (periplasm) (EC 1.2.2.1), encoded by WP_047760314.1 and WP_047760315.1 and WP_075968071.1.
- L-Lactate + Ubiquinone-8 => Pyruvate + Ubiquinol-8 in the cytosol. L-Lactate dehydrogenase (ubiquinone) (EC 1.1.2.3), encoded by WP_047761331.1 or (WP_047760610.1 and WP_047760611.1 and WP_047760612.1).
- NAD+ + NADPH => NADH + NADP+ in the cytosol. NAD transhydrogenase (EC 1.6.1.3), encoded by WP_047760307.1 and WP_047760309.1.
- 2 H+ [cytosol] + Nitrate [cytosol] + Ubiquinol-8 [cytosol] => H2O [cytosol] + Nitrite [cytosol] + Ubiquinone-8 [cytosol] + 2 H+ [extracellular space]. Nitrate reductase (Ubiquinol-8), encoded by WP_047760560.1 and WP_047761568.1 and WP_047761569.1 and WP_047761570.1.
- 5 H+ + 3 NADH + Nitrite => 2 H2O + 3 NAD+ + Ammonium in the cytosol. Nitrite Reductase (NADH) (EC 1.7.1.4), no gene assigned.
- 2 H+ [cytosol] + Nitrate [cytosol] + Ubiquinol-8 [cytosol] => H2O [cytosol] + Nitrite [cytosol] + Ubiquinone-8 [cytosol] + 2 H+ [periplasm]. Nitrate reductase (Ubiquinol-8) (periplasm), encoded by WP_047760560.1 and WP_047761568.1 and WP_047761569.1 and WP_047761570.1.
- NADH [cytosol] + NADP+ [cytosol] + 2 H+ [extracellular space] => 2 H+ [cytosol] + NAD+ [cytosol] + NADPH [cytosol]. NAD(P) transhydrogenase (EC 1.6.1.1), encoded by WP_047760307.1 and WP_047760309.1.
- NADH [cytosol] + NADP+ [cytosol] + 2 H+ [periplasm] => 2 H+ [cytosol] + NAD+ [cytosol] + NADPH [cytosol]. NAD(P) transhydrogenase (periplasm) (EC 1.6.1.1), encoded by WP_047760307.1 and WP_047760309.1.
- H+ + NADPH + Oxidized thioredoxin => NADP+ + Reduced thioredoxin in the cytosol. Thioredoxin reductase (NADPH) (EC 1.8.1.9), encoded by WP_047761352.1 or (WP_047761352.1 and WP_075968094.1).
- 2 H+ [cytosol] + Menaquinol 8 [cytosol] + 0.5 O2 [cytosol] => H2O [cytosol] + Menaquinone 8 [cytosol] + 2 H+ [periplasm]. Cytochrome oxidase bd (menaquinol-8: 2 protons) (periplasm), encoded by WP_047760346.1 and WP_047760347.1.
- Formate [cytosol] + 3 H+ [cytosol] + Menaquinone 8 [cytosol] => CO2 [cytosol] + Menaquinol 8 [cytosol] + 2 H+ [extracellular space]. Formate Dehydrogenase (menaquinone-8: 2 protons) (EC 1.2.2.1), encoded by WP_047760314.1 and WP_047760315.1 and WP_075968071.1.
- 2 H+ [cytosol] + Menaquinol 8 [cytosol] + Nitrate [cytosol] => H2O [cytosol] + Menaquinone 8 [cytosol] + Nitrite [cytosol] + 2 H+ [extracellular space]. Nitrate reductase (Menaquinol-8), encoded by WP_047760560.1 and WP_047761568.1 and WP_047761569.1 and WP_047761570.1.
- 2 H+ [cytosol] + Menaquinone 8 [cytosol] + Formate [periplasm] => Menaquinol 8 [cytosol] + CO2 [periplasm] + H+ [periplasm]. Formate Dehydrogenase (menaquinone-8) (periplasm), encoded by (WP_047760314.1 and WP_047760315.1) or (WP_047760314.1 and WP_047760315.1 and WP_075968071.1).
- 2 H+ [cytosol] + Menaquinol 8 [cytosol] + Nitrate [cytosol] => H2O [cytosol] + Menaquinone 8 [cytosol] + Nitrite [cytosol] + 2 H+ [periplasm]. Nitrate reductase (Menaquinol-8) (periplasm), encoded by WP_047760560.1 and WP_047761568.1 and WP_047761569.1 and WP_047761570.1.
- 2 H+ [cytosol] + Menaquinone 8 [cytosol] + Formate [periplasm] => CO2 [cytosol] + Menaquinol 8 [cytosol] + H+ [periplasm]. Formate Dehydrogenase (menaquinone-8) (periplasm) (EC 1.2.2.1), encoded by WP_047760314.1 and WP_047760315.1 and WP_075968071.1.
- L-Lactate + Menaquinone 8 => Menaquinol 8 + Pyruvate in the cytosol. L-Lactate dehydrogenase (menaquinone) (EC 1.1.2.3), encoded by WP_047761331.1 or (WP_047760610.1 and WP_047760611.1 and WP_047760612.1).
- H+ + Menaquinone 8 + NADH => Menaquinol 8 + NAD+ in the cytosol. NADH dehydrogenase (menaquinone-8 & 0 protons), encoded by WP_047759934.1.
- H+ + Menaquinone 8 + NADPH => Menaquinol 8 + NADP+ in the cytosol. NADPH Quinone Reductase (Menaquinone-8), encoded by WP_047759934.1.

Genes: WP_047760346.1, WP_047760347.1, WP_047760314.1, WP_047760315.1, WP_075968071.1, WP_047761331.1, WP_047760610.1, WP_047760611.1, WP_047760612.1, WP_047759934.1, WP_047760307.1, WP_047760309.1, WP_047760560.1, WP_047761568.1, WP_047761569.1, WP_047761570.1, WP_047761352.1, WP_075968094.1